# Ascorbate and aldarate metabolism - Halomonas halophila
KEGG pathway hhao00053
Organism: Halomonas halophila (Prokaryotes > Bacteria > other Gammaproteobacteria > Halomonas)
Genes are placed on KEGG's reference pathway by orthology. The organism may not use every step.
Class: Metabolism > Carbohydrate metabolism

[UDP-GlcA/GalA biosynthesis, UDP-Glc => UDP-GlcA => UDP-GalA (module M00999, complete in this genome)]
(1) UDP-glucose => UDP-glucuronate. UDP-glucose + H2O + 2 NAD+ <=> UDP-glucuronate + 2 NADH + 2 H+ (R00286, EC 1.1.1.22). Catalysed by UDPglucose 6-dehydrogenase: QWG60_04435, QWG60_08330, QWG60_09090.
(2) UDP-glucuronate <=> UDP-D-galacturonate (R01385, EC 5.1.3.6). Catalysed by UDP-glucuronate 4-epimerase: QWG60_09045, QWG60_09120.

[Further reactions]
L-Gulonate <=> L-Gulono-1,4-lactone. L-Gulono-1,4-lactone + H2O <=> L-Gulonate (R02933, EC 3.1.1.17). Catalysed by gluconolactonase: QWG60_02965.
D-Glucarate <=> 5-Dehydro-4-deoxy-D-glucarate. D-Glucarate <=> 5-Dehydro-4-deoxy-D-glucarate + H2O (R02752, EC 4.2.1.40). Catalysed by glucarate dehydratase: QWG60_12720.
5-Dehydro-4-deoxy-D-glucarate <=> 2,5-Dioxopentanoate. 5-Dehydro-4-deoxy-D-glucarate <=> 2,5-Dioxopentanoate + H2O + CO2 (R02279, EC 4.2.1.41). Catalysed by 5-dehydro-4-deoxyglucarate dehydratase: kdgD (QWG60_12745).
2,5-Dioxopentanoate <=> 2-Oxoglutarate. 2,5-Dioxopentanoate + NADP+ + H2O <=> 2-Oxoglutarate + NADPH + H+ (R00264, EC 1.2.1.26). Catalysed by 2,5-dioxopentanoate dehydrogenase: QWG60_01125, QWG60_05170, QWG60_12715.
D-Glucarate <=> 2-Dehydro-3-deoxy-D-glucarate. D-Glucarate <=> 2-Dehydro-3-deoxy-D-glucarate + H2O (R08056, EC 4.2.1.40). Catalysed by glucarate dehydratase: QWG60_12720.
D-Galacturonate => D-Galactaro-1,5-lactone. D-Galacturonate + NAD+ <=> D-Galactaro-1,5-lactone + NADH + H+ (R10841, EC 1.1.1.203). Catalysed by uronate dehydrogenase: QWG60_12685.
D-Galactaro-1,4-lactone <=> 5-Dehydro-4-deoxy-D-glucarate (R10847, EC 5.5.1.27). Catalysed by D-galactarolactone cycloisomerase: QWG60_12690.
L-Arabinonate <=> 2-Dehydro-3-deoxy-L-arabinonate. L-Arabinonate <=> 2-Dehydro-3-deoxy-L-arabinonate + H2O (R02522, EC 4.2.1.25). Catalysed by L-arabonate dehydrase: QWG60_05200.
D-Galactarate <=> 5-Dehydro-4-deoxy-D-glucarate. D-Galactarate <=> 5-Dehydro-4-deoxy-D-glucarate + H2O (R05608, EC 4.2.1.42). Catalysed by galactarate dehydratase: garD (QWG60_12725).

[Modules complete in this genome]
UDP-GlcA/GalA biosynthesis, UDP-Glc => UDP-GlcA => UDP-GalA (M00999)
